Organism: Cajanus Cajan
Source: PigeonpeaCyc enzyme list, placed on PMN pathways by enzyme name (computationally predicted pathway/genome database)

Reaction steps:
1. D-glucopyranose 6-phosphate <=> α-D-glucopyranose 1-phosphate (EC 5.4.2.2)
   enzyme: phosphoglucomutase, encoded by CAJAN_24725.1, CAJAN_13964.1, CAJAN_07432.1, CAJAN_39456.1, CAJAN_15601.1
2. dTTP + α-D-glucopyranose 1-phosphate + H+ => dTDP-α-D-glucose + diphosphate (EC 2.7.7.24)
   no enzyme is linked to this step in the database
3. dTDP-α-D-glucose => H2O + dTDP-4-dehydro-6-deoxy-α-D-glucopyranose (EC 4.2.1.46)
   enzyme: dTDP-glucose 4,6-dehydratase, encoded by CAJAN_10277.1, CAJAN_16918.1
4. dTDP-4-dehydro-6-deoxy-α-D-glucopyranose => dTDP-4-dehydro-β-L-rhamnose (EC 5.1.3.13)
   enzyme: dTDP-4-dehydrorhamnose 3,5-epimerase, encoded by CAJAN_13160.1, CAJAN_02594.1, CAJAN_02644.1
5. dTDP-4-dehydro-β-L-rhamnose + NADPH + H+ => dTDP-β-L-rhamnose + NADP+ (EC 1.1.1.133)
   no enzyme is linked to this step in the database

Genes (10): CAJAN_24725.1, CAJAN_13964.1, CAJAN_07432.1, CAJAN_39456.1, CAJAN_15601.1, CAJAN_10277.1, CAJAN_16918.1, CAJAN_13160.1, CAJAN_02594.1, CAJAN_02644.1

Pathway name: dTDP-L-rhamnose biosynthesis

Identifier: DTDPRHAMSYN-PWY
Pathway class: dTDP-sugar Biosynthesis
Evidence in the reference record: experimental

Summary (from the reference record of this pathway):
β-L-rhamnopyranose is a deoxysugar that functions as a building block of the glycan component of the lipopolysaccharide present in ECA, the enterobacterial common antigen, and of the O-antigens of many bacterial species [PMID 11114506, 14670712]. L-rhamnose is also a component of the plant cell wall pectic polysaccharides rhamnogalacturonan type I and rhamnogalacturonan type II and is present in diverse plant secondary metabolites including anthocyanins, flavonoids and triterpenoids. L-rhamnose has also been observed in archaebacteria. For example, it is the terminal saccharide of the tetrasaccharide attached to the surface (S)-layer glycoprotein Asn-498 of the halophilic archaeon Haloferax volcanii [PMID 22029420, 24194539, 24831810]. Some bacteria such as the actinomycete Saccharopolyspora spinosa also utilize β-L-rhamnopyranose as a component of secondary metabolites (see spinosyn A biosynthesis for an example) [PMID 11544225] [PMID 19126547]. Like most deoxysugars, β-L-rhamnopyranose is synthesized in the activated form of a nucleotide sugar - dTDP-β-L-rhamnose. However, at least in some plants, such as mung bean (Vigna radiata), both dTDP-β-L-rhamnose and UDP-β-L-rhamnose act as sugar donors for the rhamnosylation of flavonoids [PMID 13864832]. Biosynthesis starts with α-D-glucopyranose 1-phosphate, which is activated by dTTP and converted to dTDP-4-dehydro-6-deoxy-α-D-glucopyranose in two steps. The first enzyme of the pathway, RmlA (RfbA) (EC 2.7.7.24), catalyzes the transfer of a thymidylmonophosphate nucleotide to α-D-glucopyranose 1-phosphate [PMID 11053865]. The second enzyme, RmlB (EC 4.2.1.46), catalyzes the oxidation of the C4 hydroxyl group of the sugar, followed by dehydration [PMID 10666612, 11243820]. These two steps are common in the synthesis of many modified sugars used for O-antigen synthesis (see superpathway of dTDP-glucose-derived O-antigen building blocks biosynthesis). dTDP-4-dehydro-6-deoxy-α-D-glucopyranose is then converted to dTDP-4-dehydro-β-L-rhamnose by the action of RmlC (EC 5.1.3.13) [PMID 10089454, 10802738]. In most organisms this enzyme only participates in β-L-rhamnopyranose production, although in some streptomyces species it also participates in synthesis of dTDP-4-O-demethyl-β-L-noviose (see dTDP-4-O-demethyl-β-L-noviose biosynthesis) [PMID 15752721]. The final enzyme of this pathway, EC 1.1.1.133, dTDP-4-dehydrorhamnose reductase, reduces the carbon at the 4th position, resulting in β-L-rhamnopyranose [PMID 10666586]. The pathway is ubiquitous and highly conserved in both Gram-positive and Gram-negative bacteria. It is also found in plants, fungi, and lower eukaryotes [PMID 27009306]. The last two enzymatic activities (epimerase and reductase) are performed in plants by one bifunctional enzyme, NRS/ER [PMID 15020741].
